A KEGG organism pathway
Organism: Lactiplantibacillus argentoratensis (Prokaryotes > Bacteria > Bacilli > Lactiplantibacillus)
Derived from the reference map by orthology, which does not show that the pathway is active here.

Reactions
* L-Selenocysteine => L-Alanine + Hydrogen selenide. L-Selenocysteine + Reduced acceptor <=> Hydrogen selenide + L-Alanine + Acceptor (R03599, EC 4.4.1.16). Catalysed by cysteine desulfurase / selenocysteine lyase: LPA65_05865.
* Selenate => Adenylyl selenate. ATP + Selenate <=> Diphosphate + Adenylyl selenate (R04929, EC 2.7.7.4). Catalysed by sulfate adenylyltransferase: sat (LPA65_05485).
* L-Selenocysteine => L-Selenocystathionine. O-Phosphorylhomoserine + L-Selenocysteine <=> L-Selenocystathionine + Orthophosphate (R04944, EC 2.5.1.48). Catalysed by cystathionine gamma-synthase: LPA65_11440.
* L-Selenocystathionine => Selenohomocysteine. L-Selenocystathionine + H2O <=> Selenohomocysteine + Ammonia + Pyruvate (R04941, EC 4.4.1.13). Catalysed by cysteine-S-conjugate beta-lyase: LPA65_01090; cysteine-S-conjugate beta-lyase: LPA65_11895, LPA65_12475.
* Selenohomocysteine => L-Selenomethionine. Selenohomocysteine + 5-Methyltetrahydropteroyltri-L-glutamate <=> L-Selenomethionine + Tetrahydropteroyltri-L-glutamate (R09365, EC 2.1.1.13, 2.1.1.14). Catalysed by 5-methyltetrahydropteroyltriglutamate--homocysteine methyltransferase: LPA65_05475; methionine synthase / methylenetetrahydrofolate reductase (NADH): LPA65_05470.
* L-Selenomethionine => Selenomethionyl-tRNA(Met). ATP + L-Selenomethionine + tRNA(Met) <=> AMP + Diphosphate + Selenomethionyl-tRNA(Met) (R04773, EC 6.1.1.10). Catalysed by methionyl-tRNA synthetase: metG (LPA65_01980).
* L-Selenocysteine => L-Selenocystathionine. O-Succinyl-L-homoserine + L-Selenocysteine <=> L-Selenocystathionine + Succinate (R04946, EC 2.5.1.48). Catalysed by cystathionine gamma-synthase: LPA65_11440.
* Selenite => Hydrogen selenide. Hydrogen selenide + 3 NADP+ + 3 H2O <=> Selenite + 3 NADPH + 5 H+ (R03596, EC 1.8.1.9). Catalysed by thioredoxin reductase (NADPH): trxB (LPA65_03020).
* Methylselenic acid => Methaneselenol. 2 NADPH + 2 H+ + Methylselenic acid <=> 2 NADP+ + 2 H2O + Methaneselenol (R09372, EC 1.8.1.9). Catalysed by thioredoxin reductase (NADPH): trxB.

The pathway described above: Selenocompound metabolism - Lactiplantibacillus argentoratensis
KEGG pathway larg00450
Class: Metabolism > Metabolism of other amino acids
